Protoporphyrin-IX biosynthesis in Sutcliffiella cohnii

Class: Porphyrin-containing compound metabolism. Proteins placed by automatic annotation (unreviewed entries).

Sub-pathway: 5-aminolevulinate from L-glutamyl-tRNA(Glu)
Step 1 of 2: glutamyl-tRNA reductase (EC 1.2.1.70). Genes: hemA (BC6307_16450, A0A223KTW3)
  (S)-4-amino-5-oxopentanoate + tRNA(Glu) + NADP(+) = L-glutamyl-tRNA(Glu) + NADPH + H(+) [RHEA:12344]
Step 2 of 2: glutamate-1-semialdehyde 2,1-aminomutase (EC 5.4.3.8). Genes: hemL (BC6307_02780, A0A223KLB7), hemL (BC6307_16425, A0A223KTT7)
  (S)-4-amino-5-oxopentanoate = 5-aminolevulinate [RHEA:14265]

Sub-pathway: coproporphyrinogen-III from 5-aminolevulinate
Step 1 of 4: porphobilinogen synthase (EC 4.2.1.24). Genes: BC6307_16430 (A0A223KTF9)
  2 5-aminolevulinate = porphobilinogen + 2 H2O + H(+) [RHEA:24064]
Step 3 of 4: uroporphyrinogen-III synthase (EC 4.2.1.75). Genes: BC6307_16435 (A0A223KTG0)
  hydroxymethylbilane = uroporphyrinogen III + H2O [RHEA:18965]
Step 4 of 4: uroporphyrinogen decarboxylase (EC 4.1.1.37). Genes: hemE (BC6307_04035, A0A223KMF8)
  uroporphyrinogen III + 4 H(+) = coproporphyrinogen III + 4 CO2 [RHEA:19865]
